Organism: Fervidibacillus albus MEBiC13591, genome GCF_026547225.1 (Bacilli); 7 of 13 orthologous groups of one pathway present.

- PanB, Ketopantoate hydroxymethyltransferase (COG0413; EC 2.1.2.11): OE104_RS04470 (WP_275418374.1, 278 aa)
- PanE, Ketopantoate reductase (COG1893; EC 1.1.1.169): OE104_RS04700 (WP_275418418.1, 293 aa), OE104_RS06695 (WP_275418806.1, 304 aa)
- PanD, Aspartate 1-decarboxylase (COG0853; EC 4.1.1.11): OE104_RS04480 (WP_275418376.1, 131 aa)
- PanC, Pantothenate synthetase (pantoate--beta-alanine ligase, AMP-forming) (COG0414; EC 6.3.2.1): OE104_RS04475 (WP_275418375.1, 297 aa)
- CoaBC, Phosphopantothenoylcysteine synthetase (COG0452; EC 4.1.1.36;EC 6.3.2.5): OE104_RS04895 (WP_275419073.1, 406 aa)
- CoaD, Phosphopantetheine adenylyltransferase (COG0669; EC 2.7.7.3): OE104_RS04650 (WP_275418408.1, 163 aa)
- CoaE, Dephospho-CoA kinase (COG0237; EC 2.7.1.24): OE104_RS02210 (WP_275417964.1, 200 aa)
Not found in this genome: GadA (COG0076), aPPS (COG1701), CoaA (COG1072), PanK (COG5146), PoK (COG1829), CAB4 (COG1019)

Pathway or system: Pantothenate/CoA biosynthesis.
